A KEGG organism pathway
Organism: Pseudoalteromonas tetraodonis (Prokaryotes > Bacteria > other Gammaproteobacteria > Pseudoalteromonas)
Projected from a reference pathway through KEGG orthologs, so not all of it need apply to this organism.

Reactions
L-Methionine => S-Adenosyl-L-methionine. Orthophosphate + Diphosphate + S-Adenosyl-L-methionine <=> ATP + L-Methionine + H2O (R00177, EC 2.5.1.6). Catalysed by S-adenosylmethionine synthetase: metK (PTET_a2702).
cis-beta-D-Glucosyl-2-hydroxycinnamate => cis-2-Hydroxycinnamate. cis-beta-D-Glucosyl-2-hydroxycinnamate + H2O <=> cis-2-Hydroxycinnamate + D-Glucose (R04998, EC 3.2.1.21). Catalysed by beta-glucosidase: bglX (PTET_a0734), bglX (PTET_a2883); beta-glucosidase: bglB (PTET_a0732).
3-Dehydroshikimate => 3,5-Dehydroshikimate. 3-Dehydroshikimate + NADP+ <=> 3,5-Dehydroshikimate + NADPH + H+ (R12885, EC 1.1.1.25). Catalysed by shikimate dehydrogenase: aroE (PTET_a0037).

This pathway is Biosynthesis of various plant secondary metabolites - Pseudoalteromonas tetraodonis.
KEGG pathway ptd00999
Class: Metabolism > Biosynthesis of other secondary metabolites
